Bacterial cellulose biosynthesis in Frigidibacter albus

Class: Glycan metabolism. Proteins placed by automatic annotation (unreviewed entries).

Member: cellulose synthase (UDP-forming) (EC 2.4.1.12). Genes: bcsA (GS660_04925, A0A6L8VFE9)
  [(1->4)-beta-D-glucosyl](n) + UDP-alpha-D-glucose = [(1->4)-beta-D-glucosyl](n+1) + UDP + H(+) [RHEA:19929]
Other members. Genes: GS660_04930 (A0A6L8VFT2)
